Polyunsaturated fatty acid biosynthesis in Rattus norvegicus

Class: Lipid metabolism. Proteins placed by automatic annotation (unreviewed entries).

Member: very-long-chain 3-oxoacyl-CoA synthase (EC 2.3.1.199). Genes: Elovl3 (D3ZPX9), Elovl2 (A0A8I6ADF0)
  a very-long-chain acyl-CoA + malonyl-CoA + H(+) = a very-long-chain 3-oxoacyl-CoA + CO2 + CoA [RHEA:32727]
Member: acyl-CoA (8-3)-desaturase (EC 1.14.19.44). Genes: Fads1 (H2BF30)
  (8Z,11Z,14Z,17Z)-eicosatetraenoyl-CoA + 2 Fe(II)-[cytochrome b5] + O2 + 2 H(+) = (5Z,8Z,11Z,14Z,17Z)-eicosapentaenoyl-CoA + 2 Fe(III)-[cytochrome b5] + 2 H2O [RHEA:46420]
  (8Z,11Z,14Z)-eicosatrienoyl-CoA + 2 Fe(II)-[cytochrome b5] + O2 + 2 H(+) = (5Z,8Z,11Z,14Z)-eicosatetraenoyl-CoA + 2 Fe(III)-[cytochrome b5] + 2 H2O [RHEA:46424]
  (11E)-octadecenoyl-CoA + 2 Fe(II)-[cytochrome b5] + O2 + 2 H(+) = (5Z,11E)-octadecadienoyl-CoA + 2 Fe(III)-[cytochrome b5] + 2 H2O [RHEA:46060]
Member: acyl-CoA 6-desaturase (EC 1.14.19.3). Genes: Fads2 (A0A8I6A6F8)
  (9Z,12Z,15Z)-octadecatrienoyl-CoA + 2 Fe(II)-[cytochrome b5] + O2 + 2 H(+) = (6Z,9Z,12Z,15Z)-octadecatetraenoyl-CoA + 2 Fe(III)-[cytochrome b5] + 2 H2O [RHEA:47144]
  (9Z,12Z)-octadecadienoyl-CoA + 2 Fe(II)-[cytochrome b5] + O2 + 2 H(+) = (6Z,9Z,12Z)-octadecatrienoyl-CoA + 2 Fe(III)-[cytochrome b5] + 2 H2O [RHEA:47140]
  (9Z,12Z,15Z,18Z,21Z)-tetracosapentaenoyl-CoA + 2 Fe(II)-[cytochrome b5] + O2 + 2 H(+) = (6Z,9Z,12Z,15Z,18Z,21Z)-tetracosahexaenoyl-CoA + 2 Fe(III)-[cytochrome b5] + 2 H2O [RHEA:36999]
  (11E)-octadecenoyl-CoA + 2 Fe(II)-[cytochrome b5] + O2 + 2 H(+) = (6Z,11E)-octadecadienoyl-CoA + 2 Fe(III)-[cytochrome b5] + 2 H2O [RHEA:46064]
  (11Z,14Z,17Z)-eicosatrienoyl-CoA + 2 Fe(II)-[cytochrome b5] + O2 + 2 H(+) = (8Z,11Z,14Z,17Z)-eicosatetraenoyl-CoA + 2 Fe(III)-[cytochrome b5] + 2 H2O [RHEA:39571]
  (11Z,14Z)-eicosadienoyl-CoA + 2 Fe(II)-[cytochrome b5] + O2 + 2 H(+) = (8Z,11Z,14Z)-eicosatrienoyl-CoA + 2 Fe(III)-[cytochrome b5] + 2 H2O [RHEA:39567]
Member: acyl-CoA 6-desaturase (EC 1.14.19.3). Genes: Fads2 (A0A8I5ZWZ8)
  (9Z,12Z,15Z)-octadecatrienoyl-CoA + 2 Fe(II)-[cytochrome b5] + O2 + 2 H(+) = (6Z,9Z,12Z,15Z)-octadecatetraenoyl-CoA + 2 Fe(III)-[cytochrome b5] + 2 H2O [RHEA:47144]
  (9Z,12Z)-octadecadienoyl-CoA + 2 Fe(II)-[cytochrome b5] + O2 + 2 H(+) = (6Z,9Z,12Z)-octadecatrienoyl-CoA + 2 Fe(III)-[cytochrome b5] + 2 H2O [RHEA:47140]
  (11Z,14Z)-eicosadienoyl-CoA + 2 Fe(II)-[cytochrome b5] + O2 + 2 H(+) = (8Z,11Z,14Z)-eicosatrienoyl-CoA + 2 Fe(III)-[cytochrome b5] + 2 H2O [RHEA:39567]
  (11Z,14Z,17Z)-eicosatrienoyl-CoA + 2 Fe(II)-[cytochrome b5] + O2 + 2 H(+) = (8Z,11Z,14Z,17Z)-eicosatetraenoyl-CoA + 2 Fe(III)-[cytochrome b5] + 2 H2O [RHEA:39571]
  (9Z,12Z,15Z,18Z,21Z)-tetracosapentaenoyl-CoA + 2 Fe(II)-[cytochrome b5] + O2 + 2 H(+) = (6Z,9Z,12Z,15Z,18Z,21Z)-tetracosahexaenoyl-CoA + 2 Fe(III)-[cytochrome b5] + 2 H2O [RHEA:36999]
  (11E)-octadecenoyl-CoA + 2 Fe(II)-[cytochrome b5] + O2 + 2 H(+) = (6Z,11E)-octadecadienoyl-CoA + 2 Fe(III)-[cytochrome b5] + 2 H2O [RHEA:46064]
Member: acyl-CoA 6-desaturase (EC 1.14.19.3). Genes: Fads2 (A0A140TAE1)
  (9Z,12Z,15Z)-octadecatrienoyl-CoA + 2 Fe(II)-[cytochrome b5] + O2 + 2 H(+) = (6Z,9Z,12Z,15Z)-octadecatetraenoyl-CoA + 2 Fe(III)-[cytochrome b5] + 2 H2O [RHEA:47144]
  (9Z,12Z)-octadecadienoyl-CoA + 2 Fe(II)-[cytochrome b5] + O2 + 2 H(+) = (6Z,9Z,12Z)-octadecatrienoyl-CoA + 2 Fe(III)-[cytochrome b5] + 2 H2O [RHEA:47140]
  (11E)-octadecenoyl-CoA + 2 Fe(II)-[cytochrome b5] + O2 + 2 H(+) = (6Z,11E)-octadecadienoyl-CoA + 2 Fe(III)-[cytochrome b5] + 2 H2O [RHEA:46064]
  (11Z,14Z)-eicosadienoyl-CoA + 2 Fe(II)-[cytochrome b5] + O2 + 2 H(+) = (8Z,11Z,14Z)-eicosatrienoyl-CoA + 2 Fe(III)-[cytochrome b5] + 2 H2O [RHEA:39567]
  (11Z,14Z,17Z)-eicosatrienoyl-CoA + 2 Fe(II)-[cytochrome b5] + O2 + 2 H(+) = (8Z,11Z,14Z,17Z)-eicosatetraenoyl-CoA + 2 Fe(III)-[cytochrome b5] + 2 H2O [RHEA:39571]
  (9Z,12Z,15Z,18Z,21Z)-tetracosapentaenoyl-CoA + 2 Fe(II)-[cytochrome b5] + O2 + 2 H(+) = (6Z,9Z,12Z,15Z,18Z,21Z)-tetracosahexaenoyl-CoA + 2 Fe(III)-[cytochrome b5] + 2 H2O [RHEA:36999]
Other members. Genes: Fads2b (D3ZCK6), Fads3 (R4HD46), Fads1 (A0A8I5ZYM0)
